Haecon_GEMv04 (haecon-GEM): Beta oxidation of unsaturated fatty acids (n-7) (mitochondrial)
Organism: Haemonchus contortus
17 reactions and 9 genes.

- (13Z)-eicosenoyl-CoA + FAD → FADH2 + trans,cis-2,13-eicosadienoyl-CoA in the mitochondria. MAR03240 (EC 1.3.8.7, 1.3.8.8, 1.3.8.9, 1.3.99.-), encoded by V3C99_001197 or V3C99_013637.
- H2O + trans,cis-2,13-eicosadienoyl-CoA → 3(S)-hydroxy-13-cis-eicosenoyl-CoA in the mitochondria. MAR03241 (EC 4.2.1.17), encoded by V3C99_005832.
- 3(S)-hydroxy-13-cis-eicosenoyl-CoA + NAD+ → 3-oxo-13-cis-eicosenoyl-CoA + H+ + NADH in the mitochondria. MAR03242 (EC 1.1.1.35, 1.1.1.211), encoded by V3C99_005832 and V3C99_009075 and V3C99_018939.
- 3-oxo-13-cis-eicosenoyl-CoA + CoA → acetyl-CoA + cis-vaccenoyl-CoA in the mitochondria. MAR03243 (EC 2.3.1.16, 1.1.1.211), encoded by V3C99_000507 and V3C99_002456 and V3C99_005832.
- cis-vaccenoyl-CoA + FAD → FADH2 + trans,cis-octadeca-2,11-dienoyl-CoA in the mitochondria. MAR03244 (EC 1.3.8.7, 1.3.8.8, 1.3.8.9, 1.3.99.-), encoded by V3C99_001197 or V3C99_013637.
- H2O + trans,cis-octadeca-2,11-dienoyl-CoA → (S)-3-hydroxy-11-cis-octadecenoyl-CoA in the mitochondria. MAR03245 (EC 4.2.1.17), encoded by V3C99_005832.
- (S)-3-hydroxy-11-cis-octadecenoyl-CoA + NAD+ → 3-oxo-11-cis-octadecenoyl-CoA + H+ + NADH in the mitochondria. MAR03246 (EC 1.1.1.35, 1.1.1.211), encoded by V3C99_005832 and V3C99_009075 and V3C99_018939.
- 3-oxo-11-cis-octadecenoyl-CoA + CoA → acetyl-CoA + palmitoleoyl-CoA in the mitochondria. MAR03247 (EC 2.3.1.16, 1.1.1.211), encoded by V3C99_000507 and V3C99_002456 and V3C99_005832.
- FAD + palmitoleoyl-CoA → FADH2 + trans,cis-hexadeca-2,9-dienoyl-CoA in the mitochondria. MAR03250 (EC 1.3.8.7, 1.3.8.8, 1.3.8.9, 1.3.99.-), encoded by V3C99_001197 or V3C99_013637. PMID 1047780, 8973539, 11135616.
- H2O + trans,cis-hexadeca-2,9-dienoyl-CoA → (S)-3-hydroxypalmitoleoyl-CoA in the mitochondria. MAR03252 (EC 4.2.1.17), encoded by V3C99_005832. PMID 9920399, 10407780, 9568246, 7923814.
- (S)-3-hydroxypalmitoleoyl-CoA + NAD+ → 3-oxopalmitoleoyl-CoA + H+ + NADH in the mitochondria. MAR03254 (EC 1.1.1.35, 1.1.1.211), encoded by V3C99_005832 and V3C99_009075 and V3C99_018939. PMID 7923814, 8319713, 11427448, 9920399.
- 3-oxopalmitoleoyl-CoA + CoA → (7Z)-tetradecenoyl-CoA + acetyl-CoA in the mitochondria. MAR03256 (EC 2.3.1.16, 1.1.1.211), encoded by V3C99_000507 and V3C99_002456 and V3C99_005832. PMID 7923814, 9920399, 9568246.
- (7Z)-tetradecenoyl-CoA + FAD → FADH2 + trans,cis-myristo-2,7-dienoyl-CoA in the mitochondria. MAR03258 (EC 1.3.8.7, 1.3.8.8, 1.3.8.9, 1.3.99.-), encoded by V3C99_001197 or V3C99_013637. PMID 1047780, 8973539, 11135616.
- H2O + trans,cis-myristo-2,7-dienoyl-CoA → cis-(3S)-hydroxytetradec-7-enoyl-CoA in the mitochondria. MAR03260 (EC 4.2.1.17), encoded by V3C99_005832. PMID 9568246, 7923814, 9920399, 10407780.
- cis-(3S)-hydroxytetradec-7-enoyl-CoA + NAD+ → 3-oxomyrist-7-enoyl-CoA + H+ + NADH in the mitochondria. MAR03262 (EC 1.1.1.35, 1.1.1.211), encoded by V3C99_005832 and V3C99_009075 and V3C99_018939. PMID 8319713, 11427448, 9920399, 7923814.
- 3-oxomyrist-7-enoyl-CoA + CoA → (5Z)-dodecenoyl-CoA + acetyl-CoA in the mitochondria. MAR03264 (EC 2.3.1.16, 1.1.1.211), encoded by V3C99_000507 and V3C99_002456 and V3C99_005832. PMID 9920399, 9568246, 7923814.
- (2E)-dodecenoyl-CoA ⇌ (5Z)-dodecenoyl-CoA in the mitochondria. 3-cis-Dodecenoyl-CoA delta3-cis-delta2-trans-isomerase (EC 5.3.3.8, 5.3.3.-), encoded by V3C99_011883 or V3C99_013502. PMID 8486162.